Organism: Staphylococcus carnosus subsp. carnosus TM300. Proteins placed by automatic annotation (unreviewed entries).

Sub-pathway: UDP from UMP (UMPK route)
Step 1 of 1: UMP kinase (EC 2.7.4.22). Genes: pyrH (Sca_0893, B9DPH0)
  UMP + ATP = UDP + ADP [RHEA:24400]

Pathway: CTP biosynthesis via de novo pathway (pyrimidine metabolism) in Staphylococcus carnosus subsp. carnosus TM300.
